Organism: Eucalyptus grandis
Source: MapMan bin assignment (MapMan 3, Phytozome 201)

Genes assigned to this bin (7):
XM_030627215.1, LOC104435440, EUGRSUZ_C03206, LOC104422803, LOC104414420, LOC104435390, LOC104419619

MapMan bin: TCA / org transformation > TCA > aconitase
Identifier: 8.1.3
Parent bin: TCA / org transformation > TCA
